Riboflavin biosynthesis in Actinomyces slackii

Class: Cofactor biosynthesis. Proteins placed by automatic annotation (unreviewed entries).

Sub-pathway: 2-hydroxy-3-oxobutyl phosphate from D-ribulose 5-phosphate
Step 1 of 1: 3,4-dihydroxy-2-butanone-4-phosphate synthase (EC 4.1.99.12); GTP cyclohydrolase II (EC 3.5.4.25). Genes: ribBA (NCTC11923_00307, A0A448K9N1)
  D-ribulose 5-phosphate = (2S)-2-hydroxy-3-oxobutyl phosphate + formate + H(+) [RHEA:18457]
  GTP + 4 H2O = 2,5-diamino-6-hydroxy-4-(5-phosphoribosylamino)-pyrimidine + formate + 2 phosphate + 3 H(+) [RHEA:23704]

Sub-pathway: 5-amino-6-(D-ribitylamino)uracil from GTP
Step 2 of 4: diaminohydroxyphosphoribosylaminopyrimidine deaminase (EC 3.5.4.26); 5-amino-6-(5-phosphoribosylamino)uracil reductase (EC 1.1.1.193). Genes: ribD (NCTC11923_00309, A0A448K9V8)
  2,5-diamino-6-hydroxy-4-(5-phosphoribosylamino)-pyrimidine + H2O + H(+) = 5-amino-6-(5-phospho-D-ribosylamino)uracil + NH4(+) [RHEA:21868]
  5-amino-6-(5-phospho-D-ribitylamino)uracil + NADP(+) = 5-amino-6-(5-phospho-D-ribosylamino)uracil + NADPH + H(+) [RHEA:17845]
